Organism: Oryza brachyantha
Source: MapMan bin assignment (PLAZA 5.0)

NC2 regulator heterodimer (3):
- LOC102705098 (protein Dr1 homolog)
- LOC102708657 (dr1-associated corepressor-like)
- LOC102712536 (dr1-associated corepressor-like)

Factor (1):
LOC102718335

MapMan bin: RNA biosynthesis > RNA polymerase II-dependent transcription > transcription initiation > TATA box-binding protein (TBP) regulation
Identifier: 15.3.3.6
Parent bin: RNA biosynthesis > RNA polymerase II-dependent transcription > transcription initiation
Child terms with annotated genes: RNA biosynthesis > RNA polymerase II-dependent transcription > transcription initiation > TATA box-binding protein (TBP) regulation > NC2 regulator heterodimer (3); RNA biosynthesis > RNA polymerase II-dependent transcription > transcription initiation > TATA box-binding protein (TBP) regulation > TBP-associated factor (MOT1) (1)
